Organism: Cellulomonas uda. Proteins placed by automatic annotation (unreviewed entries).

Sub-pathway: NH(3) and pyruvate from L-alanine
Step 1 of 1: alanine dehydrogenase (EC 1.4.1.1). Genes: ald (CUD01_09010, A0A4Y3K910)
  L-alanine + NAD(+) + H2O = pyruvate + NH4(+) + NADH + H(+) [RHEA:18405]

Pathway: L-alanine degradation via dehydrogenase pathway (amino-acid degradation) in Cellulomonas uda.
